TF network involved in salinity response

Organism: Pistacia vera
Source: Plant Reactome R-PVE-9766881

Inferred computationally, by protein orthology, from the curated rice pathway; names of forms and residue numbers follow that pathway's proteins.

Part of: Response to salinity

Steps (the source gives no order; links and order are inferred where one step's product is used by another):

Reaction 1: Expression of OsNAC2
Outputs: LOC116112181
Compartment: nucleoplasm
Activated by: ABA
Where:
  ABA = (+)-abscisate
Followed by: step 3

Reaction 2: Transcription of OsNAC1/OMTN1 in response to salinity
Outputs: LOC116112181
Compartment: nucleoplasm
Followed by: step 3

Reaction 3: Expression of OsWRKY17
Outputs: Homologues of OsWRKY17
Compartment: nucleoplasm
Negative regulators: LOC116112181
Where:
  Homologues of OsWRKY17 = any of LOC116135350, LOC116135349

Reaction 4: Expression of OsSAPK1
Outputs: SAPK1 (EVM0031724)
Compartment: nucleoplasm

Reaction 5: Expression of MPK5
Outputs: Homologues of MPK5
Compartment: nucleoplasm
Where:
  Homologues of MPK5 = any of MPK5 (EVM0030842), MPK5 (LOC116109979)

Reaction 6: Expression of MPK8
Outputs: MPK8 (LOC116128212)
Compartment: nucleoplasm

Reaction 7: Expression of MPK15
Outputs: Homologues of MPK15
Compartment: nucleoplasm
Where:
  Homologues of MPK15 = any of MPK15 (EVM0029873), MPK15 (LOC116106893)

Reaction 8: Expression of OsERF101 (OsRAP2.6)
Outputs: Homologues of OsERF101
Compartment: nucleoplasm
Where:
  Homologues of OsERF101 = any of LOC116118696, LOC116135758

Reaction 9: Expression of SNAC2 (OsNAC6)
Outputs: SNAC2 (OsNAC6) (LOC116131611)
Compartment: nucleoplasm
Activated by: sodium chloride | Homologues of SERF1
Where:
  Homologues of SERF1 = any of LOC116111012, LOC116111000, LOC116111044, EVM0018556

Reaction 10: Expression of OsAB15
Outputs: Homologues of ABI5
Compartment: nucleoplasm
Where:
  Homologues of ABI5 = any of ABI5 (LOC116129221), ABI5 (EVM0002797)

Reaction 11: Expression of ACA7
Outputs: ACA7 (LOC116143578)
Compartment: plasma membrane
Negative regulators: Homologues of SERF1 [nucleoplasm]

Reaction 12: Transcription of OsNAC10 in response to salinity
Outputs: LOC116146656
Compartment: nucleoplasm

Reaction 13: Transcription of ONAC131 in response to salinity
Outputs: LOC116146656
Compartment: nucleoplasm
Activated by: Homologues of OsDRAP1 (aka ERF48, OsERF48)
Where:
  Homologues of OsDRAP1 (aka ERF48, OsERF48) = any of LOC116141655, LOC116131517

Genes (22): EVM0002797, EVM0018556, EVM0029873, EVM0030842, EVM0031724, LOC116106893, LOC116109979, LOC116111000, LOC116111012, LOC116111044, LOC116112181, LOC116118696, LOC116128212, LOC116129221, LOC116131517, LOC116131611, LOC116135349, LOC116135350, LOC116135758, LOC116141655, LOC116143578, LOC116146656